Acetyl-CoA biosynthesis in Euzebya pacifica

Class: Metabolic intermediate biosynthesis. Proteins placed by automatic annotation (unreviewed entries).

Sub-pathway: acetyl-CoA from acetate
Step 1 of 2: acetate kinase (EC 2.7.2.1). Genes: ackA (DVS28_a0315, A0A346XS25)
  acetate + ATP = acetyl phosphate + ADP [RHEA:11352]
Step 2 of 2: phosphate acetyltransferase (EC 2.3.1.8). Genes: DVS28_a0314 (A0A346XS24)
  acetyl-CoA + phosphate = acetyl phosphate + CoA [RHEA:19521]
